Organism: Ceratophyllum demersum
Source: MapMan bin assignment (PLAZA 5.0)

Genes assigned to this bin (1):
- CDE01G0558

MapMan bin: Redox homeostasis > enzymatic reactive oxygen scavenging > superoxide dismutase activities > copper chaperone (CCS)
Identifier: 10.2.1.4
Parent bin: Redox homeostasis > enzymatic reactive oxygen scavenging > superoxide dismutase activities
